Organism: Olea europaea
Source: MapMan bin assignment (PLAZA 5.0)

Genes assigned to this bin (7):
Oeu034313.2, Oeu043283.1, Oeu043560.1, Oeu059298.1, Oeu059301.1, Oeu059303.1, Oeu059304.1

MapMan bin: Protein translocation > chloroplast > inner envelope TIC translocation system > regulatory factor (Tic22)
Identifier: 23.1.3.6
Parent bin: Protein translocation > chloroplast > inner envelope TIC translocation system
